# Quorum sensing - Morganella morganii
KEGG pathway mmk02024
Organism: Morganella morganii (Prokaryotes > Bacteria > Enterobacteria > Morganella)
Projected from a reference pathway through KEGG orthologs, so not all of it need apply to this organism.
Class: Cellular Processes > Cellular community - prokaryotes

Quorum sensing (QS) is a regulatory system that allows bacteria to share information about cell density and adjust gene expression accordingly. All QS bacteria produce and release chemical signal molecules called autoinducers (AIs) that increase in concentration as a function of cell density. The most commonly studied AIs belong to one of the following three categories: acylated homoserine lactones, also referred to as AI-1, used by Gram-negative bacteria; peptide signals, used by Gram-positive bacteria; and AI-2, used by both Gram-negative and Gram-positive bacteria. QS can be divided into at least 4 steps: production of AIs by the bacterial cell; release of AIs, either actively or passively, into the surrounding environment; recognition of AIs by specific receptors; and leading to changes in gene regulation once they exceed a threshold concentration. The processes controlled by QS include virulence, competence, conjugation, antibiotic production, motility, sporulation, and biofilm formation.

Interactions and regulation (reference wiring, genes placed by orthology)
* Key: -> activation, -| inhibition, => induced expression, =| repressed expression, --- binding, -+- dissociation, ..> indirect effect, -/- lost interaction, ... state change.
* MU9_2290 [qseC] -> MU9_2289 [qseB]; MU9_3391 [kdpE]; MU9_1687 [glrR] (phosphorylation)
* MU9_1687 [glrR] =| MU9_1113 [fusK]; MU9_1114 [fusR] (indirect effect)
* MU9_2289 [qseB] => MU9_1755 [flhD]; MU9_1756 [flhC]
* MU9_2289 [qseB] =| MU9_1113 [fusK]; MU9_1114 [fusR]
* MU9_1685 [glrK] -> MU9_1687 [glrR] (phosphorylation)
* MU9_1293 [luxS] is linked to R-THMF (relation type not given)
* R-THMF is linked to MU9_2082 [lsrR] (relation type not given)
* MU9_2082 [lsrR] =| MU9_2081 [lsrA]; MU9_2078 [lsrB]; MU9_2080 [lsrC]; MU9_2079 [lsrD]; MU9_2077 [lsrF]; MU9_2076 [lsrG]; MU9_2083 [lsrK]; MU9_2082 [lsrR]
* MU9_1113 [fusK] -> MU9_1114 [fusR] (phosphorylation)
* MU9_661 [crp]/MU9_2134 [crp] => MU9_730 [zur]

Genes
* MU9_1293: S-ribosylhomocysteine lyase [K07173; EC 4.4.1.21]
* MU9_215: RNA-binding protein Hfq [K03666]
* MU9_2278: Anthranilate synthase, aminase component [K01657; EC 4.1.3.27]
* MU9_2279: Anthranilate synthase, amidotransferase component [K01658; EC 4.1.3.27]
* MU9_2420: 2-keto-3-deoxy-D-arabino-heptulosonate-7-phosphate synthase I alpha [K01626; EC 2.5.1.54]
* MU9_1301: 2-keto-3-deoxy-D-arabino-heptulosonate-7-phosphate synthase [K01626; EC 2.5.1.54]
* MU9_1408: 2-keto-3-deoxy-D-arabino-heptulosonate-7-phosphate synthase I alpha [K01626; EC 2.5.1.54]
* MU9_2290: Sensory histidine kinase QseC [K07645; EC 2.7.13.3]
* MU9_2289: Two-component system response regulator QseB [K07666]
* MU9_1685: Putative sensor-like histidine kinase YfhK [K07711; EC 2.7.13.3]
* MU9_1687: Putative sensory histidine kinase YfhA [K07715]
* MU9_1755: Flagellar transcriptional activator FlhD [K02403]
* MU9_1756: Flagellar transcriptional activator FlhC [K02402]
* MU9_3391: DNA-binding response regulator KdpE [K07667]
* MU9_1113: Sensor histidine protein kinase UhpB, glucose-6-phosphate specific [K20263; EC 2.7.13.3]
* MU9_1114: Transcriptional regulatory protein UhpA [K20264]
* MU9_484: Glutamate decarboxylase [K01580; EC 4.1.1.15]
* MU9_485: Putative glutamate/gamma-aminobutyrate antiporter [K20265]
* MU9_2078: Autoinducer 2 (AI-2) ABC transport system, periplasmic AI-2 binding protein LsrB [K10555]
* MU9_2080: Autoinducer 2 (AI-2) ABC transport system, membrane channel protein LsrC [K10556]
* MU9_2079: Autoinducer 2 (AI-2) ABC transport system, membrane channel protein LsrD [K10557]
* MU9_2081: Autoinducer 2 (AI-2) ABC transport system, fused AI2 transporter subunits and ATP-binding component [K10558]
* MU9_2083: Autoinducer 2 (AI-2) kinase LsrK [K11216; EC 2.7.1.189]
* MU9_2082: LsrR, transcriptional repressor of lsr operon [K11531]
* MU9_2077: Autoinducer 2 (AI-2) aldolase LsrF [K08321; EC 2.3.1.245]
* MU9_2076: Autoinducer 2 (AI-2) modifying protein LsrG [K11530; EC 5.3.1.32]
* MU9_708: ABC transporter substrate-binding protein [K02055]
* MU9_705: Thiamin ABC transporter, transmembrane component [K02053]
* MU9_706: ABC transporter permease protein [K02054]
* MU9_704: Putrescine transport ATP-binding protein PotA [K02052]
* MU9_3403: High-affinity leucine-specific transport system, periplasmic binding protein LivK [K01999]
* MU9_3402: High-affinity branched-chain amino acid transport system permease protein LivH [K01997]
* MU9_3401: Branched-chain amino acid transport system permease protein LivM [K01998]
* MU9_3400: Branched-chain amino acid transport ATP-binding protein LivG [K01995]
* MU9_3399: Branched-chain amino acid transport ATP-binding protein LivF [K01996]
* MU9_2088: Long-chain-fatty-acid--CoA ligase [K01897; EC 6.2.1.3]
* MU9_3071: Long-chain-fatty-acid--CoA ligase [K01897; EC 6.2.1.3]
* MU9_661: Cyclic AMP receptor protein [K10914]
* MU9_2134: Cyclic AMP receptor protein [K10914]
* MU9_730: Zinc uptake regulation protein ZUR [K09823]
* MU9_2266: GTP cyclohydrolase II [K01497; EC 3.5.4.25]
* MU9_3265: Diaminohydroxyphosphoribosylaminopyrimidine deaminase [K11752; EC 3.5.4.26, 1.1.1.193]
* MU9_1606: Integral membrane protein [K09936]
* MU9_2998: hypothetical protein [K09936]
* MU9_2999: hypothetical protein [K09936]
* MU9_2307: Oligopeptide ABC transporter, periplasmic oligopeptide-binding protein OppA [K15580]
* MU9_2308: Oligopeptide ABC transporter, periplasmic oligopeptide-binding protein OppA [K15580]
* MU9_2364: Periplasmic Murein Peptide-Binding Protein MppA [K15580]
* MU9_2306: Oligopeptide transport system permease protein OppB [K15581]
* MU9_2305: Oligopeptide transport system permease protein OppC [K15582]
* MU9_2304: Oligopeptide transport ATP-binding protein OppD [K15583]
* MU9_2303: Oligopeptide transport ATP-binding protein OppF [K10823]
* MU9_806: Nickel ABC transporter, periplasmic nickel-binding protein nikA2 [K02035]
* MU9_2309: Dipeptide-binding ABC transporter [K02035]
* MU9_807: Nickel transport system permease protein nikB2 [K02033]
* MU9_2310: Dipeptide transport system permease protein DppB [K02033]
* MU9_808: Nickel transport system permease protein nikC2 [K02034]
* MU9_2311: Dipeptide transport system permease protein DppC [K02034]
* MU9_809: Nickel transport ATP-binding protein nikD2 [K02031]
* MU9_2312: Dipeptide transport ATP-binding protein DppD [K02031]
* MU9_2313: ABC transporter ATP-binding protein yddO [K02032]
* MU9_780: Nickel transport ATP-binding protein nikE2 [K02032]
* MU9_496: Inner membrane protein translocase component YidC, long form [K03217]
* MU9_684: Preprotein translocase subunit SecE [K03073]
* MU9_177: Preprotein translocase subunit SecG [K03075]
* MU9_290: Preprotein translocase secY subunit [K03076]
* MU9_3269: Preprotein translocase subunit YajC [K03210]
* MU9_3049: Protein export cytoplasm protein SecA ATPase RNA helicase [K03070; EC 7.4.2.8]
* MU9_3413: Signal recognition particle receptor protein FtsY [K03110]
* MU9_551: Protein export cytoplasm chaperone protein [K03071]
* MU9_1296: Signal recognition protein [K03106; EC 3.6.5.4]

Compounds on the reference map, across all species
Oxygen; Orthophosphate; Sulfate; Succinate semialdehyde; 4-Aminobutanoate; L-Noradrenaline; L-Adrenaline; L-Fucose; N-Butyryl-L-homoserine lactone; N-(3-Oxooctanoyl)homoserine lactone; N-Heptanoylhomoserine lactone; N-(3-Hydroxy-7-cis-tetradecenoyl)homoserine lactone; 2-Heptyl-3-hydroxy-quinolone; AI-2; 3',5'-Cyclic diGMP; CAI-1; N-Acyl-L-homoserine lactone; cis-11-Methyl-2-dodecenoic acid; 2-Heptyl-4(1H)-quinolone; N-(4-Coumaroyl)-L-homoserine lactone; (4S)-4-Hydroxy-5-phosphooxypentane-2,3-dione; N-(3-Hydroxybutanoyl)-L-homoserine lactone; N-Hexanoyl-L-homoserine lactone; N-(3-Oxohexanoyl)-L-homoserine lactone; N-Octanoyl-L-homoserine lactone; N-3-Hydroxyoctanoyl-L-homoserine lactone; N-3-Oxo-dodecanoyl-L-homoserine lactone; cis-2-Dodecenoic acid; AIP-1; CSP; CSP; Blp; SHP2; SHP3; cCF10; iCF10; cAD1; iAD1; ComX pheromone; PhrA pentapeptide; PhrC pentapeptide; PhrE pentapeptide; PhrF pentapeptide; PhrG pentapeptide; PhrH pentapeptide; PhrK pentapeptide; NprX peptide; PapR peptide; AIP-2; AIP-3; AIP-4; AgrD peptide; AgrD1 peptide; GBAP; R-THMF

Related pathways
* Flagellar assembly
